Carbohydrate metabolism > starch metabolism > degradation > dephosphorylation > alpha-amylase-binding scaffold protein (LSF1)
Selaginella moellendorffii, MapMan bin assignment (PLAZA 5.0)

Identifier: 3.2.3.2.3
Parent bin: Carbohydrate metabolism > starch metabolism > degradation > dephosphorylation

Genes assigned to this bin (2):
- SMO052G0001
- SMO119G0254
